# ABC transporters - Candidatus Marifrigoribacter sp. Uisw_064
KEGG pathway maui02010
Organism: Candidatus Marifrigoribacter sp. Uisw_064 (Prokaryotes > Bacteria > Bacteroidota > Marifrigoribacter)
Projected from a reference pathway through KEGG orthologs, so not all of it need apply to this organism.
Only part of this genome's gene assignments is listed here.
Class: Environmental Information Processing > Membrane transport

## Interactions and regulation (reference wiring, genes placed by orthology)
  Key: -> activation, -| inhibition, => induced expression, =| repressed expression, --- binding, -+- dissociation, ..> indirect effect, -/- lost interaction, ... state change.
  Lipopolysaccharide is linked to lptB (relation type not given)

## Genes
  lptB (ABXT64_00375): lipopolysaccharide export system ATP-binding protein [K06861; EC 7.5.2.5]
